Peroxisome - Kluyvera cryocrescens
KEGG pathway kcy04146
Organism: Kluyvera cryocrescens (Prokaryotes > Bacteria > Enterobacteria > Kluyvera)
The steps and any description are KEGG's general ones. This genome's genes are matched to them by orthology.
Class: Cellular Processes > Transport and catabolism

Peroxisomes are essential organelles that play a key role in redox signalling and lipid homeostasis. They contribute to many crucial metabolic processes such as fatty acid oxidation, biosynthesis of ether lipids and free radical detoxification. The biogenesis of peroxisomes starts with the early peroxins PEX3, PEX16 and PEX19 and proceeds via several steps. The import of membrane proteins into peroxisomes needs PEX19 for recognition, targeting and insertion via docking at PEX3. Matrix proteins in the cytosol are recognized by peroxisomal targeting signals (PTS) and transported to the docking complex at the peroxisomal membrane. Peroxisomes' deficiencies lead to severe and often fatal inherited peroxisomal disorders (PD). PDs are usually classified in two groups. The first group is disorders of peroxisome biogenesis which include Zellweger syndrome, and the second group is single peroxisomal enzyme deficiencies.

Genes
- fadD (RIN60_09435): long-chain-fatty-acid--CoA ligase FadD [K01897; EC 6.2.1.3]
- nudC (RIN60_21375): NAD(+) diphosphatase [K03426; EC 3.6.1.22]
- icd (RIN60_13475): NADP-dependent isocitrate dehydrogenase [K00031; EC 1.1.1.42]
- sodB (RIN60_12380): superoxide dismutase [Fe] [K04564; EC 1.15.1.1]
- sodA (RIN60_22300): superoxide dismutase [Mn] [K04564; EC 1.15.1.1]
